L-tryptophan biosynthesis in Moraxella caviae

Class: Amino-acid biosynthesis. Proteins placed by automatic annotation (unreviewed entries).

Sub-pathway: L-tryptophan from chorismate
Step 2 of 5: anthranilate phosphoribosyltransferase (EC 2.4.2.18). Genes: trpD (B0181_02025, A0A1T0A9W2)
  N-(5-phospho-beta-D-ribosyl)anthranilate + diphosphate = 5-phospho-alpha-D-ribose 1-diphosphate + anthranilate [RHEA:11768]
Step 3 of 5: phosphoribosylanthranilate isomerase (EC 5.3.1.24). Genes: trpF (B0181_10890, A0A1S9ZUQ3)
  N-(5-phospho-beta-D-ribosyl)anthranilate = 1-(2-carboxyphenylamino)-1-deoxy-D-ribulose 5-phosphate [RHEA:21540]
Step 4 of 5: indole-3-glycerol-phosphate synthase (EC 4.1.1.48). Genes: trpC (B0181_02020, A0A1T0A8S7)
  1-(2-carboxyphenylamino)-1-deoxy-D-ribulose 5-phosphate + H(+) = (1S,2R)-1-C-(indol-3-yl)glycerol 3-phosphate + CO2 + H2O [RHEA:23476]
Step 5 of 5: tryptophan synthase (EC 4.2.1.20). Genes: trpB (B0181_10870, A0A1S9ZUT1), trpA (B0181_10855, A0A1S9ZWA5)
  (1S,2R)-1-C-(indol-3-yl)glycerol 3-phosphate + L-serine = D-glyceraldehyde 3-phosphate + L-tryptophan + H2O [RHEA:10532]
